One subsystem of AGORA2 Brachyspira aalborgi PC2022III, a genome-scale metabolic model of Brachyspira aalborgi PC2022III, version 2.01: 18 reactions and 15 genes.

1. glucosamine-1-phosphate N-acetyltransferase, EC 2.3.1.157
   Acetyl-CoA + D-Glucosamine 1-phosphate → N-Acetyl-D-glucosamine 1-phosphate + CoA + H+  (cytosol)
   Genes: Brachyspira_aalborgi_PC2022III__.RAST.CDS.341 and Brachyspira_aalborgi_PC2022III__.RAST.CDS.341

2. Hexadecanoyl(palmitoyl)-glycerol-3-phosphate O-acyltransferase
   Glycerol 3-phosphate + fa6coa,Iso-C16:0 CoA Isohexadecanoyl-CoA ⇌ 1-hexadecanoyl-sn-glycerol 3-phosphate + CoA  (cytosol)
   Genes: Brachyspira_aalborgi_PC2022III__.RAST.CDS.2069 and Brachyspira_aalborgi_PC2022III__.RAST.CDS.1656

3. phosphoglucosamine mutase, EC 5.4.2.10
   D-Glucosamine 1-phosphate ⇌ D-Glucosamine 6-phosphate  (cytosol)
   Genes: Brachyspira_aalborgi_PC2022III__.RAST.CDS.1925

4. Stearoyl-glycerol-3-phosphate O-acyltransferase
   Glycerol 3-phosphate + Stearoyl-CoA (n-C18:0CoA) → 1-octadecanoyl-sn-glycerol 3-phosphate + CoA  (cytosol)
   Genes: Brachyspira_aalborgi_PC2022III__.RAST.CDS.1656 and Brachyspira_aalborgi_PC2022III__.RAST.CDS.2069

5. Tetradecanoyl-CoA(myristoyl)-glycerol-3-phosphate O-acyltransferase
   Glycerol 3-phosphate + Tetradecanoyl-CoA (n-C14:0CoA) ⇌ 1-tetradecanoyl-sn-glycerol 3-phosphate + CoA  (cytosol)
   Genes: Brachyspira_aalborgi_PC2022III__.RAST.CDS.2069 and Brachyspira_aalborgi_PC2022III__.RAST.CDS.1656

6. DTDP-4-Dehydrorhamnose 3, 5-Epimerase, EC 5.1.3.13
   dTDP-4-dehydro-6-deoxy-alpha-D-glucose(2-) → dTDP-4-dehydro-6-deoxy-L-mannose(2-)  (cytosol)

7. UDP-N-acetylenolpyruvoylglucosamine reductase, EC 1.1.1.158
   H+ + NADPH + UDP-N-acetyl-3-O-(1-carboxyvinyl)-D-glucosamine → NADP+ + UDP-N-acetylmuramate  (cytosol)
   Genes: Brachyspira_aalborgi_PC2022III__.RAST.CDS.421

8. UDP-N-acetylmuramoyl-L-alanine synthetase, EC 6.3.2.8
   L-alanine + ATP + UDP-N-acetylmuramate → ADP + H+ + phosphate + UDP-N-acetylmuramoyl-L-alanine  (cytosol)
   Genes: Brachyspira_aalborgi_PC2022III__.RAST.CDS.1042

9. UDP-N-acetylmuramoyl-L-alanyl-D-glutamate synthetase, EC 6.3.2.9
   ATP + D-Glutamate + UDP-N-acetylmuramoyl-L-alanine → ADP + H+ + phosphate + UDP-N-acetylmuramoyl-L-alanyl-D-glutamate  (cytosol)
   Genes: Brachyspira_aalborgi_PC2022III__.RAST.CDS.417

10. UDP-N-acetylmuramoyl-L-alanyl-D-glutamyl-meso-2,6-diaminopimelate synthetase, EC 6.3.2.13
   meso-2,6-Diaminoheptanedioate + ATP + UDP-N-acetylmuramoyl-L-alanyl-D-glutamate → ADP + H+ + phosphate + UDP-N-acetylmuramoyl-L-alanyl-D-gamma-glutamyl-meso-2,6-diaminopimelate  (cytosol)
   Genes: Brachyspira_aalborgi_PC2022III__.RAST.CDS.842

11. UDP-N-acetylmuramoyl-L-alanyl-D-glutamyl-meso-2,6-diaminopimeloyl-D-alanyl-D-alanine synthetase, EC 6.3.2.15
   D-Alanyl-D-alanine + ATP + UDP-N-acetylmuramoyl-L-alanyl-D-gamma-glutamyl-meso-2,6-diaminopimelate → ADP + H+ + phosphate + UDP-N-acetylmuramoyl-L-alanyl-D-glutamyl-meso-2,6-diaminopimeloyl-D-alanyl-D-alanine  (cytosol)

12. phospho-N-acetylmuramoyl-pentapeptide-transferase (meso-2,6-diaminopimelate), EC 2.7.8.13
   Undecaprenyl phosphate + UDP-N-acetylmuramoyl-L-alanyl-D-glutamyl-meso-2,6-diaminopimeloyl-D-alanyl-D-alanine → Undecaprenyl-diphospho-N-acetylmuramoyl-L-alanyl-D-glutamyl-meso-2,6-diaminopimeloyl-D-alanyl-D-alanine + UMP  (cytosol)
   Genes: Brachyspira_aalborgi_PC2022III__.RAST.CDS.1568

13. UDP-N-acetylglucosamine-N-acetylmuramyl-(pentapeptide)pyrophosphoryl-undecaprenol N-acetylglucosamine transferase, EC 2.4.1.227
   UDP-N-acetyl-alpha-D-glucosamine(2-) + Undecaprenyl-diphospho-N-acetylmuramoyl-L-alanyl-D-glutamyl-meso-2,6-diaminopimeloyl-D-alanyl-D-alanine → H+ + Undecaprenyl-diphospho-N-acetylmuramoyl-(N-acetylglucosamine)-L-ala-D-glu-meso-2,6-diaminopimeloyl-D-ala-D-ala + UDP  (cytosol)
   Genes: Brachyspira_aalborgi_PC2022III__.RAST.CDS.1041

14. Peptidoglycan subunit synthesis
   Peptidoglycan polymer (n-1 subunits) + H+ + Undecaprenyl-diphospho-N-acetylmuramoyl-(N-acetylglucosamine)-L-ala-D-glu-meso-2,6-diaminopimeloyl-D-ala-D-ala → Peptidoglycan polymer (n subunits) + CO2 + Undecaprenyl diphosphate  (cytosol)
   Genes: Brachyspira_aalborgi_PC2022III__.RAST.CDS.1383 or Brachyspira_aalborgi_PC2022III__.RAST.CDS.1519 or Brachyspira_aalborgi_PC2022III__.RAST.CDS.1098

15. undecaprenyl-diphosphatase, EC 3.6.1.27
   H2O + Undecaprenyl diphosphate → H+ + phosphate + Undecaprenyl phosphate  (cytosol)
   Genes: Brachyspira_aalborgi_PC2022III__.RAST.CDS.1711

16. phospho-N-acetylmuramoyl-pentapeptide-transferase (gamma-glutamate), EC 2.7.8.13
   UDP-N-acetylmuramoyl-L-alanyl-gamma-D-glutamyl-L-lysyl-D-alanyl-D-alanine + Undecaprenyl phosphate → Undecaprenyl-diphospho-N-acetylmuramoyl-L-alanyl-gamma-D-glutamyl-L-lysyl-D-alanyl-D-alanine + UMP  (cytosol)
   Genes: Brachyspira_aalborgi_PC2022III__.RAST.CDS.1568

17. UDP-N-acetylglucosamine-N-acetylmuramyl-(pentapeptide)pyrophosphoryl-undecaprenol N-acetylglucosamine transferase, EC 2.4.1.227
   Undecaprenyl-diphospho-N-acetylmuramoyl-L-alanyl-gamma-D-glutamyl-L-lysyl-D-alanyl-D-alanine + UDP-N-acetyl-alpha-D-glucosamine(2-) → H+ + Undecaprenyl-diphospho-N-acetylmuramoyl-(N-acetylglucosamine)-L-alanyl-gamma-D-glutamyl-L-lysyl-D-alanyl-D-alanine + UDP  (cytosol)
   Genes: Brachyspira_aalborgi_PC2022III__.RAST.CDS.1041

18. Undecaprenyl diphosphate synthase, EC 2.5.1.31
   Farnesyl diphosphate + 8 Isopentenyl diphosphate → 8 Diphosphate + Undecaprenyl diphosphate  (cytosol)
   Genes: Brachyspira_aalborgi_PC2022III__.RAST.CDS.1249

Subsystem: Cell wall biosynthesis